UDP-alpha-D-xylose biosynthesis in Dyadobacter soli

Class: Nucleotide-sugar biosynthesis. Proteins placed by automatic annotation (unreviewed entries).

Other members. Genes: SAMN04487996_104270 (A0A1G7BR11)
